Carbohydrate-active enzymes of one genome, by CAZy family (locus or protein name [GenBank protein]).
Glycoside Hydrolases (GH) in 28 proteins; GlycosylTransferases (GT) in 21 proteins; Carbohydrate Esterases (CE) in 1 proteins; Carbohydrate-Binding Modules (CBM) in 8 proteins

GH3 (1): MZ097_11365 (NagZ) [UPO33668.1]
GH23 (3): MZ097_14200 (MltF) [UPO34176.1]; MZ097_11060 [UPO33609.1]; MZ097_20055 [UPO35244.1]
GH23+CBM50+CBM50 (1): MZ097_17805 [UPO34830.1]
GH23+CBM50+CBM50+CBM50 (1): MZ097_08780 [UPO36985.1]
GH43 (5): MZ097_10785 [UPO33556.1]; MZ097_10810 [UPO33561.1]; MZ097_10850 [UPO33568.1]; MZ097_10795 [UPO33558.1]; MZ097_10765 [UPO33552.1]
GH43+CBM13 (1): MZ097_10780 [UPO33555.1]
GH73 (1): MZ097_14040 (FlgJ) [UPO34150.1]
GH77 (1): MZ097_05985 (MalQ) [UPO36475.1]
GH103 (2): MZ097_16020 (MltB) [UPO34494.1]; MZ097_12090 [UPO37385.1]
GH109 (1): MZ097_13035 [UPO33980.1]
GH186 (3): MZ097_16580 [UPO34597.1]; MZ097_10940 [UPO33586.1]; MZ097_12200 [UPO33823.1]
GHnc (6): MZ097_15205 [UPO34354.1]; MZ097_21275 [UPO37479.1]; MZ097_04965 [UPO36281.1]; MZ097_10035 [UPO37213.1]; MZ097_16025 [UPO34495.1]; MZ097_11580 (MltG) [UPO33708.1]
GT1 (1): MZ097_02260 [UPO35773.1]
GT2 (4): MZ097_13765 [UPO34097.1]; MZ097_10935 (MdoH) [UPO33585.1]; MZ097_01490 [UPO35639.1]; MZ097_00310 [UPO35422.1]
GT4 (2): MZ097_13735 [UPO34091.1]; MZ097_13755 [UPO34095.1]
GT5 (1): MZ097_06010 [UPO37340.1]
GT9 (1): MZ097_00285 [UPO35417.1]
GT19 (1): MZ097_06540 (LpxB) [UPO36580.1]
GT25 (1): MZ097_00290 [UPO35418.1]
GT28 (1): MZ097_01795 (MurG) [UPO35697.1]
GT30 (1): MZ097_00275 (WaaA) [UPO35415.1]
GT35 (1): MZ097_06000 [UPO36478.1]
GT51 (4): MZ097_19500 [UPO35143.1]; MZ097_02970 (MrcB) [UPO37325.1]; MZ097_16815 (MtgA) [UPO34642.1]; MZ097_18395 [UPO34939.1]
GT104 (1): MZ097_09655 (EarP) [UPO37140.1]
GT119 (2): MZ097_01790 (FtsW) [UPO35696.1]; MZ097_16015 (RodA) [UPO34493.1]
CE11 (1): MZ097_01820 (LpxC) [UPO35702.1]
CBM48+GH13 (2): MZ097_05995 (GlgX) [UPO36477.1]; MZ097_05990 (GlgB) [UPO36476.1]
CBM50 (3): MZ097_14790 [UPO34276.1]; MZ097_17905 [UPO34850.1]; MZ097_00125 [UPO35391.1]

Together, these records describe Shewanella putrefaciens JNE7.